Glycine, serine and threonine metabolism - Shewanella bicestrii
KEGG pathway sbj00260
Organism: Shewanella bicestrii (Prokaryotes > Bacteria > other Gammaproteobacteria > Shewanella)
Genes are placed on KEGG's reference pathway by orthology. The organism may not use every step.
Class: Metabolism > Amino acid metabolism

Threonine biosynthesis, aspartate => homoserine => threonine (module M00018, complete in this genome)
(1) L-Aspartate => 4-Phospho-L-aspartate. ATP + L-Aspartate <=> ADP + 4-Phospho-L-aspartate (R00480, EC 2.7.2.4). Catalysed by aspartate kinase: CF168_15055, CF168_17540; bifunctional aspartokinase / homoserine dehydrogenase 1: CF168_14960; bifunctional aspartokinase / homoserine dehydrogenase 2: CF168_02725.
(2) 4-Phospho-L-aspartate => L-Aspartate 4-semialdehyde. L-Aspartate 4-semialdehyde + Orthophosphate + NADP+ <=> 4-Phospho-L-aspartate + NADPH + H+ (R02291, EC 1.2.1.11). Catalysed by aspartate-semialdehyde dehydrogenase: CF168_13375.
(3) L-Aspartate 4-semialdehyde <=> L-Homoserine. L-Homoserine + NAD+ <=> L-Aspartate 4-semialdehyde + NADH + H+ (R01773, EC 1.1.1.3). Catalysed by bifunctional aspartokinase / homoserine dehydrogenase 1: CF168_14960; bifunctional aspartokinase / homoserine dehydrogenase 2: CF168_02725. Alternatively: L-Homoserine + NADP+ <=> L-Aspartate 4-semialdehyde + NADPH + H+ (R01775, EC 1.1.1.3). Catalysed by bifunctional aspartokinase / homoserine dehydrogenase 1: CF168_14960; bifunctional aspartokinase / homoserine dehydrogenase 2: CF168_02725.
(4) L-Homoserine => O-Phospho-L-homoserine. ATP + L-Homoserine <=> ADP + O-Phospho-L-homoserine (R01771, EC 2.7.1.39). Catalysed by homoserine kinase: CF168_14955.
(5) O-Phospho-L-homoserine => L-Threonine. O-Phospho-L-homoserine + H2O <=> L-Threonine + Orthophosphate (R01466, EC 4.2.3.1). Catalysed by threonine synthase: CF168_14950.

Serine biosynthesis, glycerate-3P => serine (module M00020, complete in this genome)
(1) 3-Phospho-D-glycerate <=> 3-Phosphonooxypyruvate. 3-Phospho-D-glycerate + NAD+ <=> 3-Phosphonooxypyruvate + NADH + H+ (R01513, EC 1.1.1.95). Catalysed by D-3-phosphoglycerate dehydrogenase / 2-oxoglutarate reductase: CF168_03725.
(2) 3-Phosphonooxypyruvate <=> O-Phospho-L-serine. O-Phospho-L-serine + 2-Oxoglutarate <=> 3-Phosphonooxypyruvate + L-Glutamate (R04173, EC 2.6.1.52). Catalysed by phosphoserine aminotransferase: CF168_10825.
(3) O-Phospho-L-serine => L-Serine. O-Phospho-L-serine + H2O <=> L-Serine + Orthophosphate (R00582, EC 3.1.3.3). Catalysed by phosphoserine phosphatase: serB (CF168_15505).

Glycine cleavage system (module M00621, complete in this genome)
(1) Glycine + Lipoylprotein <=> [Protein]-S8-aminomethyldihydrolipoyllysine + CO2 (R03425, EC 1.4.4.2). Catalysed by glycine cleavage system P protein (glycine dehydrogenase): CF168_03295.
(2) [Protein]-S8-aminomethyldihydrolipoyllysine + Tetrahydrofolate <=> Dihydrolipoylprotein + 5,10-Methylenetetrahydrofolate + Ammonia (R04125, EC 2.1.2.10). Catalysed by glycine cleavage system T protein (aminomethyltransferase): gcvT (CF168_03285).
(3) Dihydrolipoylprotein => Lipoylprotein. Dihydrolipoylprotein + NAD+ <=> Lipoylprotein + NADH + H+ (R03815, EC 1.8.1.4). Catalysed by dihydrolipoyl dehydrogenase: lpdA (CF168_18680).
(4) From the substrate of step 2: Glycine + Tetrahydrofolate => Ammonia + 5,10-Methylenetetrahydrofolate. Glycine + Tetrahydrofolate + NAD+ <=> 5,10-Methylenetetrahydrofolate + Ammonia + CO2 + NADH + H+ (R01221, EC 1.4.1.27). Catalysed by glycine cleavage system P protein (glycine dehydrogenase): CF168_03295; dihydrolipoyl dehydrogenase: lpdA; glycine cleavage system T protein (aminomethyltransferase): gcvT; glycine cleavage system H protein: gcvH (CF168_03290).

Further reactions
* Glycine <=> L-Serine. 5,10-Methylenetetrahydrofolate + Glycine + H2O <=> Tetrahydrofolate + L-Serine (R00945, EC 2.1.2.1). Catalysed by glycine hydroxymethyltransferase: glyA (CF168_15230).
* L-Serine => Pyruvate. L-Serine <=> Pyruvate + Ammonia (R00220, EC 4.3.1.17, 4.3.1.19). Catalysed by L-serine dehydratase: CF168_09335; threonine dehydratase: ilvA (CF168_19055).
* L-Threonine <=> Glycine. L-Threonine <=> Glycine + Acetaldehyde (R00751, EC 4.1.2.48). Catalysed by threonine aldolase: CF168_14600.
* Glycine <=> L-2-Amino-3-oxobutanoic acid. Acetyl-CoA + Glycine <=> CoA + L-2-Amino-3-oxobutanoic acid (R00371, EC 2.3.1.29). Catalysed by glycine C-acetyltransferase: CF168_20705.
* Glycine <=> Glyoxylate. Glycine + 2-Oxoglutarate <=> Glyoxylate + L-Glutamate (R00372, EC 2.6.1.44). Catalysed by alanine-glyoxylate transaminase / serine-glyoxylate transaminase / serine-pyruvate transaminase: CF168_19050.
* Glycine <=> L-Allothreonine. L-Allothreonine <=> Glycine + Acetaldehyde (R06171, EC 4.1.2.48). Catalysed by threonine aldolase: CF168_14600.
* L-Threonine => 2-Oxobutanoate. L-Threonine <=> 2-Oxobutanoate + Ammonia (R00996, EC 4.3.1.19). Catalysed by threonine dehydratase: ilvA.
* L-Threonine => L-2-Amino-3-oxobutanoic acid. L-Threonine + NAD+ <=> L-2-Amino-3-oxobutanoic acid + NADH + H+ (R01465, EC 1.1.1.103). Catalysed by threonine 3-dehydrogenase: CF168_20710.
* L-Serine <=> Hydroxypyruvate. L-Serine + Pyruvate <=> Hydroxypyruvate + L-Alanine (R00585, EC 2.6.1.51). Catalysed by alanine-glyoxylate transaminase / serine-glyoxylate transaminase / serine-pyruvate transaminase: CF168_19050.
* L-Serine <=> Glycine. L-Serine + Glyoxylate <=> Hydroxypyruvate + Glycine (R00588, EC 2.6.1.45). Catalysed by alanine-glyoxylate transaminase / serine-glyoxylate transaminase / serine-pyruvate transaminase: CF168_19050.
* L-Serine => Phosphatidylserine. CDP-diacylglycerol + L-Serine <=> CMP + Phosphatidylserine (R01800, EC 2.7.8.8). Catalysed by CDP-diacylglycerol---serine O-phosphatidyltransferase: pssA (CF168_10745); CDP-diacylglycerol---serine O-phosphatidyltransferase: pssA (CF168_04990).
* L-Serine => L-Tryptophan. L-Serine + Indoleglycerol phosphate <=> L-Tryptophan + D-Glyceraldehyde 3-phosphate + H2O (R02722, EC 4.2.1.20). Catalysed by tryptophan synthase alpha chain: CF168_13180; tryptophan synthase beta chain: trpB (CF168_13175).
* D-Glycerate <=> Hydroxypyruvate. D-Glycerate + NAD+ <=> Hydroxypyruvate + NADH + H+ (R01388, EC 1.1.1.29). Catalysed by glycerate dehydrogenase: CF168_04760.
* D-Glycerate => 2-Phospho-D-glycerate. D-Glycerate + ATP <=> 2-Phospho-D-glycerate + ADP (R08572, EC 2.7.1.165). Catalysed by glycerate 2-kinase: CF168_07470.
* 2-Phospho-D-glycerate <=> 3-Phospho-D-glycerate (R01518, EC 5.4.2.12). Catalysed by 2,3-bisphosphoglycerate-independent phosphoglycerate mutase: CF168_00280.

Modules complete in this genome
* Serine biosynthesis, glycerate-3P => serine (M00020)
* Threonine biosynthesis, aspartate => homoserine => threonine (M00018)
* Glycine cleavage system (M00621)
